Regulon: Thhalv10005529m.g targets
Species: Eutrema salsugineum
Database: PlantRegMap
Method: promoter scan with the factor's binding motif, no further support

Genes with the motif in their promoter (295):
Thhalv10020667m.g, Thhalv10003768m.g, Thhalv10009855m.g, Thhalv10019255m.g, Thhalv10018780m.g, Thhalv10023121m.g, Thhalv10013195m.g, Thhalv10011453m.g, Thhalv10004687m.g, Thhalv10008763m.g, Thhalv10026108m.g, Thhalv10010900m.g, Thhalv10005547m.g, Thhalv10003762m.g, Thhalv10011306m.g, Thhalv10021326m.g, Thhalv10020004m.g, Thhalv10014127m.g, Thhalv10017332m.g, Thhalv10006424m.g, Thhalv10003576m.g, Thhalv10009841m.g, Thhalv10019443m.g, Thhalv10028237m.g, Thhalv10014961m.g,
Thhalv10000981m.g, Thhalv10027767m.g, Thhalv10002775m.g, Thhalv10004978m.g, Thhalv10006955m.g, Thhalv10017311m.g, Thhalv10016951m.g, Thhalv10009142m.g, Thhalv10013918m.g, Thhalv10026746m.g, Thhalv10015305m.g, Thhalv10014220m.g, Thhalv10002685m.g, Thhalv10002456m.g, Thhalv10024065m.g, Thhalv10026860m.g, Thhalv10005254m.g, Thhalv10007713m.g, Thhalv10001423m.g, Thhalv10009959m.g, Thhalv10003608m.g, Thhalv10018471m.g, Thhalv10026760m.g, Thhalv10025974m.g, Thhalv10023510m.g,
Thhalv10024557m.g, Thhalv10024494m.g, Thhalv10007132m.g, Thhalv10008660m.g, Thhalv10000310m.g, Thhalv10020293m.g, Thhalv10021363m.g, Thhalv10009975m.g, Thhalv10001419m.g, Thhalv10008441m.g, Thhalv10007175m.g, Thhalv10005607m.g, Thhalv10017939m.g, Thhalv10027934m.g, Thhalv10001817m.g, Thhalv10022333m.g, Thhalv10011251m.g, Thhalv10000459m.g, Thhalv10007766m.g, Thhalv10000493m.g, Thhalv10017664m.g, Thhalv10006467m.g, Thhalv10012038m.g, Thhalv10027836m.g, Thhalv10000575m.g,
Thhalv10021996m.g, Thhalv10004769m.g, Thhalv10001264m.g, Thhalv10004010m.g, Thhalv10019017m.g, Thhalv10018112m.g, Thhalv10005309m.g, Thhalv10002326m.g, Thhalv10008819m.g, Thhalv10005673m.g, Thhalv10020390m.g, Thhalv10027602m.g, Thhalv10027760m.g, Thhalv10004464m.g, Thhalv10009980m.g, Thhalv10011944m.g, Thhalv10004481m.g, Thhalv10022191m.g, Thhalv10017624m.g, Thhalv10000073m.g, Thhalv10008004m.g, Thhalv10007254m.g, Thhalv10026833m.g, Thhalv10001408m.g, Thhalv10001207m.g,
Thhalv10017788m.g, Thhalv10007340m.g, Thhalv10007228m.g, Thhalv10017048m.g, Thhalv10009468m.g, Thhalv10028863m.g, Thhalv10005104m.g, Thhalv10021590m.g, Thhalv10003550m.g, Thhalv10009374m.g, Thhalv10018516m.g, Thhalv10012107m.g, Thhalv10009574m.g, Thhalv10001023m.g, Thhalv10015013m.g, Thhalv10012827m.g, Thhalv10004696m.g, Thhalv10020112m.g, Thhalv10019902m.g, Thhalv10015966m.g, Thhalv10003294m.g, Thhalv10000174m.g, Thhalv10010361m.g, Thhalv10006387m.g, Thhalv10027888m.g,
Thhalv10010382m.g, Thhalv10003879m.g, Thhalv10012863m.g, Thhalv10003267m.g, Thhalv10004084m.g, Thhalv10024396m.g, Thhalv10002826m.g, Thhalv10023167m.g, Thhalv10007287m.g, Thhalv10022884m.g, Thhalv10009435m.g, Thhalv10021367m.g, Thhalv10016824m.g, Thhalv10025846m.g, Thhalv10006071m.g, Thhalv10010145m.g, Thhalv10006432m.g, Thhalv10003334m.g, Thhalv10003146m.g, Thhalv10010327m.g, Thhalv10002971m.g, Thhalv10018840m.g, Thhalv10025013m.g, Thhalv10019888m.g, Thhalv10009096m.g,
Thhalv10011154m.g, Thhalv10002679m.g, Thhalv10021180m.g, Thhalv10009796m.g, Thhalv10025624m.g, Thhalv10028128m.g, Thhalv10022587m.g, Thhalv10005697m.g, Thhalv10003564m.g, Thhalv10012740m.g, Thhalv10011509m.g, Thhalv10012087m.g, Thhalv10011467m.g, Thhalv10011311m.g, Thhalv10013233m.g, Thhalv10016069m.g, Thhalv10010762m.g, Thhalv10007888m.g, Thhalv10026639m.g, Thhalv10005702m.g, Thhalv10026596m.g, Thhalv10009313m.g, Thhalv10029033m.g, Thhalv10008050m.g, Thhalv10004788m.g,
Thhalv10022984m.g, Thhalv10024663m.g, Thhalv10012920m.g, Thhalv10025275m.g, Thhalv10019987m.g, Thhalv10010331m.g, Thhalv10001944m.g, Thhalv10021905m.g, Thhalv10023838m.g, Thhalv10002593m.g, Thhalv10014211m.g, Thhalv10023865m.g, Thhalv10002304m.g, Thhalv10001266m.g, Thhalv10020508m.g, Thhalv10021978m.g, Thhalv10005167m.g, Thhalv10017979m.g, Thhalv10002155m.g, Thhalv10001357m.g, Thhalv10011914m.g, Thhalv10004164m.g, Thhalv10004606m.g, Thhalv10002928m.g, Thhalv10002948m.g,
Thhalv10004375m.g, Thhalv10008237m.g, Thhalv10023181m.g, Thhalv10026173m.g, Thhalv10005184m.g, Thhalv10002054m.g, Thhalv10015485m.g, Thhalv10028502m.g, Thhalv10008549m.g, Thhalv10027251m.g, Thhalv10026450m.g, Thhalv10010987m.g, Thhalv10017389m.g, Thhalv10010259m.g, Thhalv10012287m.g, Thhalv10018126m.g, Thhalv10002154m.g, Thhalv10013160m.g, Thhalv10010097m.g, Thhalv10000698m.g, Thhalv10021111m.g, Thhalv10004158m.g, Thhalv10018120m.g, Thhalv10023960m.g, Thhalv10023891m.g,
Thhalv10004503m.g, Thhalv10001306m.g, Thhalv10008245m.g, Thhalv10023129m.g, Thhalv10015193m.g, Thhalv10000680m.g, Thhalv10014774m.g, Thhalv10029273m.g, Thhalv10005056m.g, Thhalv10029230m.g, Thhalv10017434m.g, Thhalv10011843m.g, Thhalv10006452m.g, Thhalv10002111m.g, Thhalv10016132m.g, Thhalv10000098m.g, Thhalv10001985m.g, Thhalv10004336m.g, Thhalv10026073m.g, Thhalv10019250m.g, Thhalv10029416m.g, Thhalv10018509m.g, Thhalv10002152m.g, Thhalv10018147m.g, Thhalv10022993m.g,
Thhalv10004015m.g, Thhalv10029191m.g, Thhalv10010653m.g, Thhalv10028955m.g, Thhalv10010516m.g, Thhalv10024765m.g, Thhalv10016987m.g, Thhalv10018481m.g, Thhalv10009559m.g, Thhalv10013111m.g, Thhalv10010292m.g, Thhalv10002254m.g, Thhalv10010821m.g, Thhalv10017929m.g, Thhalv10024541m.g, Thhalv10002463m.g, Thhalv10019531m.g, Thhalv10028653m.g, Thhalv10010873m.g, Thhalv10013807m.g, Thhalv10009400m.g, Thhalv10026852m.g, Thhalv10010422m.g, Thhalv10026006m.g, Thhalv10003481m.g,
Thhalv10028339m.g, Thhalv10020142m.g, Thhalv10000865m.g, Thhalv10016994m.g, Thhalv10014995m.g, Thhalv10022284m.g, Thhalv10003493m.g, Thhalv10028695m.g, Thhalv10017668m.g, Thhalv10007627m.g, Thhalv10011707m.g, Thhalv10009670m.g, Thhalv10007036m.g, Thhalv10016667m.g, Thhalv10011789m.g, Thhalv10021141m.g, Thhalv10016472m.g, Thhalv10028579m.g, Thhalv10007602m.g, Thhalv10028344m.g
